Non-homologous end-joining - Colletotrichum lupini
KEGG pathway clup03450
Organism: Colletotrichum lupini (Eukaryotes > Fungi > Ascomycetes > Sordariomycetes)
Genes are placed on KEGG's reference pathway by orthology. The organism may not use every step.
Only part of this genome's gene assignments is listed here.
Class: Genetic Information Processing > Replication and repair

Nonhomologous end joining (NHEJ) eliminates DNA double-strand breaks (DSBs) by direct ligation. NHEJ involves binding of the KU heterodimer to double-stranded DNA ends, recruitment of DNA-PKcs (MRX complex in yeast), processing of ends, and recruitment of the DNA ligase IV (LIG4)-XRCC4 complex, which brings about ligation. A recent study shows that bacteria accomplish NHEJ using just two proteins (Ku and DNA ligase), whereas eukaryotes require many factors. NHEJ repairs DSBs at all stages of the cell cycle, bringing about the ligation of two DNA DSBs without the need for sequence homology, and so is error-prone.

Genes
- CLUP02_02861: DNA ligase I [K10777; EC 6.5.1.1]
- CLUP02_07870: ATP dependent DNA ligase domain-containing protein [K10777; EC 6.5.1.1]
- CLUP02_03899: Ku70/Ku80 N-terminal alpha/beta domain-containing protein [K10885]
- CLUP02_10095: uncharacterized protein [K10981; EC 2.7.7.7]
- CLUP02_12409: uncharacterized protein [K10981; EC 2.7.7.7]
